Gluconeogenesis in Natrialba magadii ATCC 43099

Class: Carbohydrate biosynthesis. Proteins placed by automatic annotation (unreviewed entries).

Member: fructose-bisphosphatase (EC 3.1.3.11). Genes: fbp1 (Nmag_2313, D3SWZ4), fbp2 (Nmag_3827, D3T1A9)
  beta-D-fructose 1,6-bisphosphate + H2O = beta-D-fructose 6-phosphate + phosphate [RHEA:11064]
Member: pyruvate, water dikinase (EC 2.7.9.2). Genes: ppsA1 (Nmag_2598, D3SYW5), ppsA2 (Nmag_3829, D3T1B1)
  pyruvate + ATP + H2O = phosphoenolpyruvate + AMP + phosphate + 2 H(+) [RHEA:11364]
Member: glucose-6-phosphate isomerase (EC 5.3.1.9). Genes: pgi (Nmag_2711, D3SZ75)
  alpha-D-glucose 6-phosphate = beta-D-fructose 6-phosphate [RHEA:11816]
Member: triose-phosphate isomerase (EC 5.3.1.1). Genes: tpiA1 (Nmag_0603, D3SYS8)
  D-glyceraldehyde 3-phosphate = dihydroxyacetone phosphate [RHEA:18585]
Member: phosphoenolpyruvate carboxykinase (ATP) (EC 4.1.1.49). Genes: Nmag_3507 (D3STW8)
  oxaloacetate + ATP = phosphoenolpyruvate + ADP + CO2 [RHEA:18617]
